Organism: Mucilaginibacter terrigena. Proteins placed by automatic annotation (unreviewed entries).

Sub-pathway: 3-deoxy-D-manno-octulosonate from D-ribulose 5-phosphate
Step 2 of 3: 3-deoxy-8-phosphooctulonate synthase (EC 2.5.1.55). Genes: EWM62_11760 (A0A4Q5LKW5)
  D-arabinose 5-phosphate + phosphoenolpyruvate + H2O = 3-deoxy-alpha-D-manno-2-octulosonate-8-phosphate + phosphate [RHEA:14053]

Pathway: 3-deoxy-D-manno-octulosonate biosynthesis (carbohydrate biosynthesis) in Mucilaginibacter terrigena.
